L-proline biosynthesis in Glycomyces harbinensis

Class: Amino-acid biosynthesis. Proteins placed by automatic annotation (unreviewed entries).

Sub-pathway: L-proline from L-glutamate 5-semialdehyde
Step 1 of 1: pyrroline-5-carboxylate reductase (EC 1.5.1.2). Genes: proC (SAMN05216270_112121, A0A1G7A3X8), proC (SAMN05216270_11820, A0A1G7BWW9)
  L-proline + NAD(+) = (S)-1-pyrroline-5-carboxylate + NADH + 2 H(+) [RHEA:14105]
  L-proline + NADP(+) = (S)-1-pyrroline-5-carboxylate + NADPH + 2 H(+) [RHEA:14109]
